MapMan bin: Protein homeostasis > ubiquitin-proteasome system > ubiquitin-fold protein conjugation > RUB/NEDD8 conjugation (neddylation) > RUB conjugation E2 protein (RCE1)
Species: Quercus lobata
Database: MapMan bin assignment (PLAZA 5.0)
Identifier: 19.2.2.3.3
Parent bin: Protein homeostasis > ubiquitin-proteasome system > ubiquitin-fold protein conjugation > RUB/NEDD8 conjugation (neddylation)

Genes assigned to this bin (3):
- LOC115994841 (NEDD8-conjugating enzyme Ubc12-like)
- LOC115969594 (NEDD8-conjugating enzyme Ubc12)
- LOC115966238 (NEDD8-conjugating enzyme Ubc12-like)
